A KEGG organism pathway
Organism: Metamycoplasma cloacale (Prokaryotes > Bacteria > Mycoplasmatota > Metamycoplasma)
Derived from the reference map by orthology, which does not show that the pathway is active here.

Genes
* DK849_00055: DNA polymerase III subunit alpha [K02337; EC 2.7.7.7]
* DK849_00390: PolC-type DNA polymerase III [K03763; EC 2.7.7.7]
* DK849_02505: DNA polymerase III subunit gamma/tau [K02343; EC 2.7.7.7]
* DK849_02485: hypothetical protein [K02341; EC 2.7.7.7]
* DK849_01880: hypothetical protein [K02340; EC 2.7.7.7]
* dnaN (DK849_00790): DNA polymerase III subunit beta [K02338; EC 2.7.7.7]
* dnaB (DK849_00190): replicative DNA helicase [K02314; EC 5.6.2.3]
* dnaG (DK849_01830): DNA primase [K02316; EC 2.7.7.101]
* DK849_00215: single-stranded DNA-binding protein [K03111]
* DK849_02875: ribonuclease HIII [K03470; EC 3.1.26.4]
* DK849_02340: ribonuclease HII [K03470; EC 3.1.26.4]
* DK849_01900: NAD-dependent DNA ligase LigA [K01972; EC 6.5.1.2]

The pathway described above: DNA replication - Metamycoplasma cloacale
KEGG pathway mclo03030
Class: Genetic Information Processing > Replication and repair
